Pathway: DNA replication - Saxibacter everestensis
KEGG pathway sevr03030
Organism: Saxibacter everestensis (Prokaryotes > Bacteria > Actinomycetota > Saxibacter)
The steps and any description are KEGG's general ones. This genome's genes are matched to them by orthology.
Class: Genetic Information Processing > Replication and repair

[Genes]
- LWF01_07060: DEDD exonuclease domain-containing protein [K02342; EC 2.7.7.7]
- LWF01_07635: exonuclease domain-containing protein [K02342; EC 2.7.7.7]
- dnaE (LWF01_06015): (GenBank) DNA polymerase III subunit alpha [K02337; EC 2.7.7.7]
- LWF01_13395: DNA polymerase III subunit gamma and tau [K02343; EC 2.7.7.7]
- LWF01_13175: DNA polymerase III subunit delta' [K02341; EC 2.7.7.7]
- holA (LWF01_09050): (GenBank) DNA polymerase III subunit delta [K02340; EC 2.7.7.7]
- dnaN (LWF01_17080): (GenBank) DNA polymerase III subunit beta [K02338; EC 2.7.7.7]
- dnaB (LWF01_17390): (GenBank) replicative DNA helicase [K02314; EC 5.6.2.3]
- dnaG (LWF01_06355): (GenBank) DNA primase [K02316; EC 2.7.7.101]
- LWF01_02820: single-stranded DNA-binding protein [K03111]
- LWF01_09910: single-stranded DNA-binding protein [K03111]
- LWF01_17340: single-stranded DNA-binding protein [K03111]
- LWF01_08160: ribonuclease HI [K03469; EC 3.1.26.4]
- LWF01_04710: ribonuclease HII [K03470; EC 3.1.26.4]
- polA (LWF01_08455): (GenBank) DNA polymerase I [K02335; EC 2.7.7.7]
- ligA (LWF01_04185): (GenBank) NAD-dependent DNA ligase LigA [K01972; EC 6.5.1.2]
